One subsystem of AGORA2 Helicobacter canadensis MIT 98 5491, a genome-scale metabolic model of Helicobacter canadensis MIT 98 5491, version 2.01: 6 reactions and 1 gene.
Reactions are grouped by the subsystem they have in other AGORA2 strains.

reaction | equation | compartment | EC | gene rule | PMID
Cobinamide adenyltransferase | ATP + Cobinamide + H+ <-> Adenosyl cobinamide + triphosphate(5-) | cytoplasm | 2.5.1.17 | - | -
Adenosyl cobinamide kinase (GTP) | Adenosyl cobinamide + GTP -> Adenosyl cobinamide phosphate + GDP + H+ | cytoplasm | 2.7.1.156 | - | -
Adenosyl cobinamide phosphate guanyltransferase | Adenosyl cobinamide phosphate + GTP + H+ -> Adenosine-GDP-cobinamide + Diphosphate | cytoplasm | 2.7.1.156 | - | -
Adenosylcobalamin 5-phosphate synthase | Adenosine-GDP-cobinamide + N1-(alpha-D-ribosyl)-5,6-dimethylbenzimidazole -> Adenosylcobalamin + GMP + H+ | cytoplasm | 3.1.3.73 | - | -
Oxygen Independent coproporphyrinogen-III oxidase | 2 S-Adenosyl-L-methionine + Coproporphyrinogen III -> 2 CO2 + 2 5-Deoxyadenosine + 2 L-methionine + Protoporphyrinogen IX | cytoplasm | 1.3.99.22 | 537970.15.peg.997 | -
alpha-ribazole 5-phosphate phosphatase | N1-(5-Phospho-alpha-D-ribosyl)-5,6-dimethylbenzimidazole + H2O -> phosphate + N1-(alpha-D-ribosyl)-5,6-dimethylbenzimidazole | cytoplasm | 3.1.3.- | - | -

Subsystem: Vitamin B12 metabolism